Menaquinone biosynthesis in Gluconacetobacter asukensis

Class: Quinol/quinone metabolism. Proteins placed by automatic annotation (unreviewed entries).

Sub-pathway: menaquinol from 1,4-dihydroxy-2-naphthoate
Step 2 of 2: demethylmenaquinone methyltransferase (EC 2.1.1.163); 2-methoxy-6-polyprenyl-1,4-benzoquinol methylase (EC 2.1.1.201). Genes: ubiE (HLH35_10895, A0A7W4P065)
  a 2-demethylmenaquinol + S-adenosyl-L-methionine = a menaquinol + S-adenosyl-L-homocysteine + H(+) [RHEA:42640]
  a 2-methoxy-6-(all-trans-polyprenyl)benzene-1,4-diol + S-adenosyl-L-methionine = a 5-methoxy-2-methyl-3-(all-trans-polyprenyl)benzene-1,4-diol + S-adenosyl-L-homocysteine + H(+) [RHEA:28286]
